# Chloroalkane and chloroalkene degradation - Staphylothermus marinus
KEGG pathway smr00625
Organism: Staphylothermus marinus (Prokaryotes > Archaea > Thermoproteota > Staphylothermus)
Genes are placed on KEGG's reference pathway by orthology. The organism may not use every step.
Class: Metabolism > Xenobiotics biodegradation and metabolism

## Reactions
  trans-3-Chloro-2-propene-1-ol => trans-3-Chloroallyl aldehyde. trans-3-Chloro-2-propene-1-ol + NAD+ <=> trans-3-Chloroallyl aldehyde + NADH + H+ (R05233, EC 1.1.1.1). Catalysed by alcohol dehydrogenase, propanol-preferring: Smar_1072.
  cis-3-Chloro-2-propene-1-ol => cis-3-Chloroallyl aldehyde. cis-3-Chloro-2-propene-1-ol + NAD+ <=> cis-3-Chloroallyl aldehyde + NADH + H+ (R05234, EC 1.1.1.1). Catalysed by alcohol dehydrogenase, propanol-preferring: Smar_1072.
